Organism: Methyloversatilis RAC08, genome GCF_001713355.1 (Betaproteobacteria); 4 of 7 orthologous groups of one pathway present.

- Dcd, dCTP deaminase (COG0717; EC 3.5.4.13): BSY238_RS07465 (WP_069038575.1, 188 aa)
- Dut, dUTP pyrophosphatase (dUTPase) (COG0756; EC 3.6.1.23): BSY238_RS02550 (WP_069037767.1, 149 aa)
- ThyA, Thymidylate synthase (COG0207; EC 2.1.1.45): BSY238_RS07445 (WP_069038572.1, 264 aa)
- Tmk, Thymidylate kinase (COG0125; EC 2.7.4.9): BSY238_RS01635 (WP_069040373.1, 205 aa)
Not found in this genome: NrdD (COG1328), Dut2 (COG4508), ThyX (COG1351)

Pathway or system: Thymidylate biosynthesis.
